Protein biosynthesis > mRNA quality control > Exon Junction complex (EJC) > core components > helicase component eIF4A3
Oryza brachyantha, MapMan bin assignment (PLAZA 5.0)

Identifier: 17.3.1.1.1
Parent bin: Protein biosynthesis > mRNA quality control > Exon Junction complex (EJC) > core components

Genes assigned to this bin (2):
- LOC102716302 (eukaryotic initiation factor 4A-III homolog A-like)
- LOC102700751 (eukaryotic initiation factor 4A-III homolog A)
